# GABAergic synapse - Microcebus murinus (gray mouse lemur)
KEGG pathway mmur04727
Organism: Microcebus murinus (gray mouse lemur) (Eukaryotes > Animals > Mammals > Primates)
Derived from the reference map by orthology, which does not show that the pathway is active here.
Class: Organismal Systems > Nervous system

Gamma aminobutyric acid (GABA) is the most abundant inhibitory neurotransmitter in the mammalian central nervous system (CNS). When released in the synaptic cleft, GABA binds to three major classes of receptors: GABAA, GABAB, and GABAC receptors. GABAA and GABAC receptors are ionotropic and mediate fast GABA responses by triggering chloride channel openings, while GABAB receptors are metabotropic and mediate slower GABA responses by activating G-proteins and influencing second messenger systems. GABAA receptors, the major sites for fast inhibitory neurotransmission in the CNS, are regulated by phosphorylation mechanisms, affecting both their functional properties and their cell surface mobility and trafficking. GABA release by the presynaptic terminal is negatively regulated by GABAB autoreceptors, and is cleared from the extracellular space by GABA transporters (GATs) located either on the presynaptic terminal or neighboring glial cells.

## Interactions and regulation (reference wiring, genes placed by orthology)
- Key: -> activation, -| inhibition, => induced expression, =| repressed expression, --- binding, -+- dissociation, ..> indirect effect, -/- lost interaction, ... state change.
- TRAK2/105861913 [TRAK2] --- GABRA6 group (GABRA6, GABRA2, GABRA4, GABRA1, GABRA3, GABRA5, GABRB2, GABRB1, GABRB3, GABRD, GABRE, GABRG1, GABRG2, GABRG3, GABRP, GABRQ, 109730325 [GABRB])
- GABRA6 group --- PLCL1
- GABRA6 group --- HAP1
- GABARAPL1/GABARAPL2/GABARAP --- GABRA6 group
- GABRA6 group --- NSF
- 4-Aminobutanoate -> GABBR1/GABBR2; GABRA6 group; GABRR1/GABRR2/GABRR3
- GABBR1/GABBR2 -> GNAI3 group (GNAI3, GNAI2, GNAI1, GNAO1, GNB1, GNB2, GNB3, GNB4, GNB5, GNG2, GNG3, GNG4, GNG5, GNG7, GNG8, GNG10, GNG12, GNG14, GNG13, GNGT1, GNGT2)
- GNAI3 group -| ADCY1 group (ADCY1, ADCY2, ADCY3, ADCY4, ADCY5, ADCY6, ADCY7, ADCY8, ADCY9); CACNA1A/CACNA1B
- ADCY1 group -> 3',5'-Cyclic AMP
- 3',5'-Cyclic AMP -> PRKACB/PRKACA
- GABRA6 group --- GPHN
- GNAI3 group -> KCNJ6
- GNAI3 group -| CACNA1A group (CACNA1A, CACNA1B, CACNA1C, CACNA1D, CACNA1F, CACNA1S)

## Genes
- GLS2 (105865452): glutaminase liver isoform, mitochondrial isoform X1 [K01425; EC 3.5.1.2]
- 105873883: glutaminase [K01425; EC 3.5.1.2]
- GLS (105877907): glutaminase kidney isoform, mitochondrial isoform X1 [K01425; EC 3.5.1.2]
- GAD2 (105878118): glutamate decarboxylase 2 [K01580; EC 4.1.1.15]
- GAD1 (105880707): glutamate decarboxylase 1 isoform X1 [K01580; EC 4.1.1.15]
- 105881691: glutamate decarboxylase [K01580; EC 4.1.1.15]
- GLUL (105854947): glutamine synthetase [K01915; EC 6.3.1.2]
- PRKCA (105861618): protein kinase C alpha type isoform X1 [K02677; EC 2.7.11.13]
- CACNA1A (105885431): LOW QUALITY PROTEIN: voltage-dependent P/Q-type calcium channel subunit alpha-1A [K04344]
- PRKACB (105861780): cAMP-dependent protein kinase catalytic subunit beta isoform X2 [K04345; EC 2.7.11.11]
- PRKACA (105867963): cAMP-dependent protein kinase catalytic subunit alpha isoform X1 [K04345; EC 2.7.11.11]
- GNG12 (105872857): guanine nucleotide-binding protein G(I)/G(S)/G(O) subunit gamma-12 [K04347]
- GNG14 (105885526): guanine nucleotide-binding protein G(I)/G(S)/G(O) subunit gamma-12 [K04347]
- GNAO1 (105866545): guanine nucleotide-binding protein G(o) subunit alpha isoform X1 [K04534]
- GNB1 (105877661): guanine nucleotide-binding protein G(I)/G(S)/G(T) subunit beta-1 [K04536]
- GNB2 (105868427): guanine nucleotide-binding protein G(I)/G(S)/G(T) subunit beta-2 isoform X1 [K04537]
- GNB4 (105855818): guanine nucleotide-binding protein subunit beta-4 [K04538]
- GNB5 (105870695): guanine nucleotide-binding protein subunit beta-5 [K04539]
- GNG3 (105878586): guanine nucleotide-binding protein G(I)/G(S)/G(O) subunit gamma-3 [K04540]
- GNG4 (105856485): guanine nucleotide-binding protein G(I)/G(S)/G(O) subunit gamma-4 [K04541]
- GNG5 (105861782): guanine nucleotide-binding protein G(I)/G(S)/G(O) subunit gamma-5 [K04542]
- GNG7 (105873983): guanine nucleotide-binding protein G(I)/G(S)/G(O) subunit gamma-7 [K04543]
- GNG8 (109729970): guanine nucleotide-binding protein G(I)/G(S)/G(O) subunit gamma-8 [K04544]
- GNG10 (109731176): guanine nucleotide-binding protein G(I)/G(S)/G(O) subunit gamma-10 [K04545]
- GNG13 (109729570): guanine nucleotide-binding protein G(I)/G(S)/G(O) subunit gamma-13 [K04547]
- GNGT1 (105867248): guanine nucleotide-binding protein G(T) subunit gamma-T1 [K04548]
- GNGT2 (109729475): guanine nucleotide-binding protein G(I)/G(S)/G(O) subunit gamma-T2 [K04549]
- GABBR1 (105868940): gamma-aminobutyric acid type B receptor subunit 1 isoform X1 [K04615]
- GABBR2 (105873786): gamma-aminobutyric acid type B receptor subunit 2 [K04615]
- GNAI3 (105864008): guanine nucleotide-binding protein G(k) subunit alpha [K04630]
- GNAI2 (105874990): guanine nucleotide-binding protein G(i) subunit alpha-2 [K04630]
- GNAI1 (105879338): guanine nucleotide-binding protein G(i) subunit alpha-1 [K04630]
- HAP1 (105872029): huntingtin-associated protein 1 isoform X1 [K04647]
- CACNA1B (105882232): voltage-dependent N-type calcium channel subunit alpha-1B isoform X1 [K04849]
- CACNA1C (105861596): voltage-dependent L-type calcium channel subunit alpha-1C isoform X1 [K04850]
- CACNA1D (105875072): voltage-dependent L-type calcium channel subunit alpha-1D isoform X1 [K04851]
- CACNA1F (105856433): voltage-dependent L-type calcium channel subunit alpha-1F isoform X1 [K04853]
- CACNA1S (105859992): LOW QUALITY PROTEIN: voltage-dependent L-type calcium channel subunit alpha-1S [K04857]
- KCNJ6 (105881285): G protein-activated inward rectifier potassium channel 2 isoform X2 [K05000]
- SLC6A1 (105882654): solute carrier family 6 (neurotransmitter transporter, GABA) member 1 [K05034]
- SLC6A11 (105882653): solute carrier family 6 (neurotransmitter transporter, GABA) member 11 [K05044]
- SLC6A12 (105862179): solute carrier family 6 (neurotransmitter transporter, betaine/GABA) member 12 [K05045]
- SLC6A13 (105862178): solute carrier family 6 (neurotransmitter transporter, GABA) member 13 [K05046]
- GABRA6 (105857924): gamma-aminobutyric acid receptor subunit alpha-6 [K05175]
- GABRA2 (105859333): LOW QUALITY PROTEIN: gamma-aminobutyric acid receptor subunit alpha-2 [K05175]
- GABRA4 (105859338): gamma-aminobutyric acid receptor subunit alpha-4 [K05175]
- GABRA1 (105864847): gamma-aminobutyric acid receptor subunit alpha-1 [K05175]
- GABRA3 (105865773): gamma-aminobutyric acid receptor subunit alpha-3 [K05175]
- GABRA5 (105868903): gamma-aminobutyric acid receptor subunit alpha-5 [K05175]
- GABRB2 (105857935): gamma-aminobutyric acid receptor subunit beta-2 isoform X1 [K05181]
- GABRB1 (105859330): LOW QUALITY PROTEIN: gamma-aminobutyric acid receptor subunit beta-1 [K05181]
- GABRB3 (105868828): gamma-aminobutyric acid receptor subunit beta-3 isoform X1 [K05181]
- 109730325: gamma-aminobutyric acid receptor subunit beta-1-like [K05181]
- GABRD (105877683): gamma-aminobutyric acid receptor subunit delta isoform X1 [K05184]
- GABRE (105855139): gamma-aminobutyric acid receptor subunit epsilon [K05185]
- GABRG1 (105859331): gamma-aminobutyric acid receptor subunit gamma-1 isoform X1 [K05186]
- GABRG2 (105864846): gamma-aminobutyric acid receptor subunit gamma-2 isoform X1 [K05186]
- GABRG3 (105868811): gamma-aminobutyric acid receptor subunit gamma-3 isoform X1 [K05186]
- GABRP (105867180): gamma-aminobutyric acid receptor subunit pi isoform X1 [K05189]
- GABRR1 (105863610): gamma-aminobutyric acid receptor subunit rho-1 isoform X1 [K05190]
- GABRR2 (105863620): gamma-aminobutyric acid receptor subunit rho-2 isoform X1 [K05190]
- GABRR3 (105872743): gamma-aminobutyric acid receptor subunit rho-3 [K05190]
- GABRQ (105869850): gamma-aminobutyric acid receptor subunit theta [K05192]
- SRC (105866030): proto-oncogene tyrosine-protein kinase Src isoform X1 [K05704; EC 2.7.10.2]
- NSF (105863665): vesicle-fusing ATPase isoform X1 [K06027; EC 3.6.4.6]
- GNB3 (105869000): guanine nucleotide-binding protein G(I)/G(S)/G(T) subunit beta-3 isoform X2 [K07825]
- GNG2 (105867677): guanine nucleotide-binding protein G(I)/G(S)/G(O) subunit gamma-2 [K07826]
- ADCY1 (105870668): LOW QUALITY PROTEIN: adenylate cyclase type 1 [K08041; EC 4.6.1.1]
- ADCY2 (105859934): adenylate cyclase type 2 [K08042; EC 4.6.1.1]
- ADCY3 (105884349): adenylate cyclase type 3 [K08043; EC 4.6.1.1]
- ADCY4 (105866617): adenylate cyclase type 4 isoform X1 [K08044; EC 4.6.1.1]
- ADCY5 (105879870): LOW QUALITY PROTEIN: adenylate cyclase type 5 [K08045; EC 4.6.1.1]
- ADCY6 (105867497): adenylate cyclase type 6 isoform X1 [K08046; EC 4.6.1.1]
- ADCY7 (105884745): adenylate cyclase type 7 isoform X1 [K08047; EC 4.6.1.1]
- ADCY8 (105882731): adenylate cyclase type 8 isoform X1 [K08048; EC 4.6.1.1]
- ADCY9 (105859653): adenylate cyclase type 9 isoform X2 [K08049; EC 4.6.1.1]
- GABARAPL1 (105866301): gamma-aminobutyric acid receptor-associated protein-like 1 [K08341]
- GABARAPL2 (105875460): gamma-aminobutyric acid receptor-associated protein-like 2 [K08341]
- GABARAP (105877898): gamma-aminobutyric acid receptor-associated protein [K08341]
- ABAT (105882671): 4-aminobutyrate aminotransferase, mitochondrial [K13524; EC 2.6.1.19, 2.6.1.22]
- SLC38A3 (105874988): sodium-coupled neutral amino acid transporter 3 [K13576]
- SLC38A2 (105863252): solute carrier family 38 (sodium-coupled neutral amino acid transporter), member 2 [K14207]
- SLC38A1 (105862938): solute carrier family 38 (sodium-coupled neutral amino acid transporter), member 1 [K14990]
- SLC38A5 (105856378): solute carrier family 38 (sodium-coupled neutral amino acid transporter), member 5 [K14992]
- SLC32A1 (105866042): vesicular inhibitory amino acid transporter [K15015]
- TRAK2 (105856958): trafficking kinesin-binding protein 2 [K15374]
- 105861913: trafficking kinesin-binding protein 2 [K15374]
- PLCL1 (105877938): inactive phospholipase C-like protein 1 isoform X1 [K15375]
- GPHN (105880234): gephyrin isoform X11 [K15376; EC 2.10.1.1, 2.7.7.75]
- PRKCB (105879718): protein kinase C beta type isoform X1 [K19662; EC 2.7.11.13]
- PRKCG (105874723): protein kinase C gamma type [K19663; EC 2.7.11.13]
- SLC12A5 (105859285): solute carrier family 12 (potassium/chloride transporter), member 5 [K23967]
